5-phospho-alpha-D-ribose 1-diphosphate biosynthesis in Lacrimispora algidixylanolytica

Class: Metabolic intermediate biosynthesis. Proteins placed by automatic annotation (unreviewed entries).

Member: phosphopentomutase (EC 5.4.2.7). Genes: deoB (BET01_07015, A0A419SYK1)
  alpha-D-ribose 1-phosphate = D-ribose 5-phosphate [RHEA:18793]
  2-deoxy-alpha-D-ribose 1-phosphate = 2-deoxy-D-ribose 5-phosphate [RHEA:27658]
